Organism: Salvia bowleyana
Source: MapMan bin assignment (PLAZA 5.0)

Genes assigned to this bin (13):
SalBow1G1933, SalBow1G8038, SalBow4G1589, SalBow4G2533, SalBow4G2903, SalBow5G0976, SalBow5G3046, SalBow5G4730, SalBow5G4762, SalBow5G5331, SalBow7G0253, SalBow7G3666, SalBow8G0414

MapMan bin: RNA biosynthesis > transcriptional regulation > transcription factor (Trihelix)
Identifier: 15.5.20
Parent bin: RNA biosynthesis > transcriptional regulation
